Propanoate metabolism in Methanosarcina siciliae T4/M
Subsystem of KBase model GCF_000970085.1, a genome-scale metabolic model of Methanosarcina siciliae T4/M. It holds 3 reactions and 3 genes.
The model file names no subsystems; reactions are grouped by the subsystem or pathway that their identifiers have in BiGG, VMH, KEGG or MetaCyc, so a group may be only a fragment of its pathway.

- ATP + CoA + Propionate <-> ADP + Phosphate + Propionyl-CoA in the cytosol. Propanoate:CoA ligase (ADP-forming) (EC 6.2.1.13), encoded by MSSIT_RS06060. KEGG R00920.
- Phosphate + Propionyl-CoA <-> CoA + Propionyl phosphate in the cytosol. propanoyl-CoA:phosphate propanoyltransferase (EC 2.3.1.-, 2.3.1.222, 2.3.1.8), encoded by pta. KEGG R00921.
- ATP + Propionate <-> ADP + Propionyl phosphate in the cytosol. ATP:propanoate phosphotransferase (EC 2.7.2.1, 2.7.2.15), encoded by MSSIT_RS05650. KEGG R01353.